EMBL GEMs Nonomuraea jiangxiensis CGMCC 4 6533: Oxidative Phosphorylation
Organism: Nonomuraea jiangxiensis CGMCC 4 6533
21 reactions and 38 genes.
The model file names no subsystems; reactions are grouped by the subsystem or pathway that their identifiers have in BiGG, VMH, KEGG or MetaCyc, so a group may be only a fragment of its pathway.

- 2 H+ [cytosol] + 0.5 O2 [cytosol] + Ubiquinol-8 [cytosol] -> H2O [cytosol] + Ubiquinone-8 [cytosol] + 2 H+ [extracellular space]. Cytochrome oxidase bd (ubiquinol-8: 2 protons), encoded by WP_090936650.1 and WP_090936653.1.
- 2 H+ [cytosol] + 0.5 O2 [cytosol] + Ubiquinol-8 [cytosol] -> H2O [cytosol] + Ubiquinone-8 [cytosol] + 2 H+ [periplasm]. Cytochrome oxidase bd (ubiquinol-8: 2 protons) (periplasm), encoded by WP_090936650.1 and WP_090936653.1.
- Ubiquinone-8 [cytosol] + D-Glucose [periplasm] + H2O [periplasm] -> Ubiquinol-8 [cytosol] + D-Gluconate [periplasm] + H+ [periplasm]. Glucose dehydrogenase (ubiquinone-8 as acceptor) (periplasm), encoded by WP_090929645.1 or WP_090937460.1.
- L-Lactate + Ubiquinone-8 -> Pyruvate + Ubiquinol-8 in the cytosol. L-Lactate dehydrogenase (ubiquinone) (EC 1.1.2.3), encoded by WP_090938763.1 or WP_090947098.1 or (WP_090942335.1 and WP_090942337.1 and WP_090942339.1).
- H2O + Pyruvate + Ubiquinone-8 -> Acetate + CO2 + Ubiquinol-8 in the cytosol. Pyruvate oxidase, encoded by WP_090931769.1 or WP_090945885.1.
- H+ + NADH + Ubiquinone-8 -> NAD+ + Ubiquinol-8 in the cytosol. NADH dehydrogenase (ubiquinone-8 ), encoded by WP_090931846.1 or WP_090946154.1.
- H+ + NADPH + Ubiquinone-8 -> NADP+ + Ubiquinol-8 in the cytosol. NADPH Quinone Reductase (Ubiquinone-8), encoded by WP_090942378.1 or WP_090946824.1.
- NAD+ + NADPH -> NADH + NADP+ in the cytosol. NAD transhydrogenase (EC 1.6.1.3), encoded by WP_090941313.1.
- 5 H+ + 3 NADH + Nitrite -> 2 H2O + 3 NAD+ + Ammonium in the cytosol. Nitrite Reductase (NADH) (EC 1.7.1.4), encoded by WP_090929550.1 and WP_090946940.1 and WP_090946941.1.
- H+ + NADPH + Ubiquinone -> NADP+ + Ubiquinol in the cytosol. QRr, encoded by WP_090941538.1.
- H+ + NADPH + Oxidized thioredoxin -> NADP+ + Reduced thioredoxin in the cytosol. Thioredoxin reductase (NADPH) (EC 1.8.1.9), encoded by WP_090933905.1 or WP_090937789.1 or WP_090939125.1 or WP_090945258.1 or WP_090945696.1 or WP_090945850.1 or (WP_090945957.1 and WP_090946723.1).
- L-Carnitine + Crotonobetainyl-CoA <-> L-Carnitinyl-CoA + Crotonobetaine in the cytosol. Crotonobetainyl-CoA: carnitine CoA transferase (EC 2.8.3.21), encoded by WP_090940874.1.
- L-Carnitinyl-CoA <-> Crotonobetainyl-CoA + H2O in the cytosol. Carnityl-CoA dehydratse (EC 4.2.1.149), encoded by WP_090946875.1.
- 2 H+ [cytosol] + 2 Ferricytochrome c [cytosol] + Ubiquinol [cytosol] -> 2 H+ [extracellular space] + 2 Ferrocytochrome c C42H53FeN8O6S2 [cytosol] + Ubiquinone [cytosol]. CYO1a, encoded by WP_090930540.1 and WP_090930541.1 and WP_090940537.1.
- 0.5 O2 + 2 Ferrocytochrome c C42H53FeN8O6S2 -> H2O + 2 Ferricytochrome c in the cytosol. CYO1b, encoded by WP_090930533.1 and WP_090930534.1 and WP_090930539.1 and WP_090942890.1.
- 2 H+ [cytosol] + Menaquinol 8 [cytosol] + 0.5 O2 [cytosol] -> H2O [cytosol] + Menaquinone 8 [cytosol] + 2 H+ [periplasm]. Cytochrome oxidase bd (menaquinol-8: 2 protons) (periplasm), encoded by WP_090936650.1 and WP_090936653.1.
- L-Lactate + Menaquinone 8 -> Menaquinol 8 + Pyruvate in the cytosol. L-Lactate dehydrogenase (menaquinone) (EC 1.1.2.3), encoded by WP_090938763.1 or WP_090947098.1 or (WP_090942335.1 and WP_090942337.1 and WP_090942339.1).
- H+ + Menaquinone 8 + NADH -> Menaquinol 8 + NAD+ in the cytosol. NADH dehydrogenase (menaquinone-8 & 0 protons), encoded by WP_090933120.1 or WP_090946154.1.
- H+ + Menaquinone 8 + NADPH -> Menaquinol 8 + NADP+ in the cytosol. NADPH Quinone Reductase (Menaquinone-8), encoded by WP_090933120.1.
- 2-Demethylmenaquinone 8 + H+ + NADH -> 2-Demethylmenaquinol 8 + NAD+ in the cytosol. NADH dehydrogenase (demethylmenaquinone-8 & 0 protons), encoded by WP_090946154.1.
- 2-Demethylmenaquinol 8 [cytosol] + Tetrathionate [periplasm] -> 2-Demethylmenaquinone 8 [cytosol] + 2 H+ [periplasm] + 2 Thiosulfate [periplasm]. Tetrathionate Dehydrogenase Demethylmenaquinol 8 periplasm, no gene assigned.

Genes: WP_090940874.1, WP_090946875.1, WP_090930540.1, WP_090930541.1, WP_090940537.1, WP_090930533.1, WP_090930534.1, WP_090930539.1, WP_090942890.1, WP_090936650.1, WP_090936653.1, WP_090929645.1, WP_090937460.1, WP_090938763.1, WP_090947098.1, WP_090942335.1, WP_090942337.1, WP_090942339.1, WP_090933120.1, WP_090946154.1, WP_090931846.1, WP_090942378.1, WP_090946824.1, WP_090941313.1, WP_090929550.1, WP_090946940.1, WP_090946941.1, WP_090931769.1, WP_090945885.1, WP_090941538.1, WP_090933905.1, WP_090937789.1, WP_090939125.1, WP_090945258.1, WP_090945696.1, WP_090945850.1, WP_090945957.1, WP_090946723.1